MapMan bin: Chromatin organisation > chromatin structure
Species: Salvia bowleyana
Database: MapMan bin assignment (PLAZA 5.0)
Identifier: 12.1
Parent bin: Chromatin organisation
Child terms with annotated genes: Chromatin organisation > chromatin structure > DNA wrapping (38); Chromatin organisation > chromatin structure > DNA bridging (4); Chromatin organisation > chromatin structure > DNA bending (9); Chromatin organisation > chromatin structure > structure modulation (2)

Chromatin organisation > chromatin structure > DNA wrapping (38):
- SalBow3G0182
- SalBow5G3225
- SalBow8G1474
- SalBow1G3381
- SalBow4G2632
- SalBow3G3955
- SalBow3G3843
- SalBow6G6434
- SalBow6G1317
- SalBow4G1258
- SalBow6G3995
- SalBow8G4449
- SalBow4G2154
- SalBow3G4333
- SalBow4G2859
- SalBow6G3448
- SalBow4G3307
- SalBow3G2033
- SalBow1G2702
- SalBow3G1223
- SalBow3G4403
- SalBow5G0968
- SalBow8G1748
- SalBow8G5456
- SalBow2G2163
- SalBow7G0283
- SalBow3G1397
- SalBow6G5508
- SalBow8G1150
- SalBow5G5473
- SalBow1G1686
- SalBow6G0087
- SalBow4G1847
- SalBow4G0751
- SalBow4G0361
- SalBow5G0196
- SalBow4G1756
- SalBow8G0701

Chromatin organisation > chromatin structure > DNA bridging (4):
- SalBow3G0813
- SalBow4G0849
- SalBow6G1422
- SalBow6G4641

Chromatin organisation > chromatin structure > DNA bending (9):
SalBow1G2286, SalBow1G6205, SalBow2G1580, SalBow5G0590, SalBow6G4983, SalBow7G1352, SalBow7G4546, SalBow8G0560, SalBow8G1768

Chromatin organisation > chromatin structure > structure modulation (2):
SalBow1G7252, SalBow5G1728
